Glycerolipid metabolism - Flagellimonas cixiensis
KEGG pathway fcx00561
Organism: Flagellimonas cixiensis (Prokaryotes > Bacteria > Bacteroidota > Flagellimonas)
Genes are placed on KEGG's reference pathway by orthology. The organism may not use every step.
Only part of this genome's gene assignments is listed here.
Class: Metabolism > Lipid metabolism

## Reactions
  Glycerol => sn-Glycerol 3-phosphate. ATP + Glycerol <=> ADP + sn-Glycerol 3-phosphate (R00847, EC 2.7.1.30). Catalysed by glycerol kinase: glpK (ABT310_04620).
  D-Glycerate => 2-Phospho-D-glycerate. D-Glycerate + ATP <=> 2-Phospho-D-glycerate + ADP (R08572, EC 2.7.1.165). Catalysed by glycerate 2-kinase: ABT310_07695.
